Pathway: Integrated stress response (ISR) signaling pathway - Sinocyclocheilus grahami (golden-line barbel)
KEGG pathway sgh04156
Organism: Sinocyclocheilus grahami (golden-line barbel) (Eukaryotes > Animals > Fishes > Cypriniformes)
Genes are placed on KEGG's reference pathway by orthology. The organism may not use every step.
Class: Cellular Processes > Cell growth and death

Genes:
- 107553277: eukaryotic translation initiation factor 2 subunit 1 [K03237]
- 107559120: eukaryotic translation initiation factor 2 subunit 1-like [K03237]
- 107563904: eukaryotic translation initiation factor 2 subunit 1-like [K03237]
- 107568209: eukaryotic translation initiation factor 2 subunit 1-like [K03237]
- 107573966: eukaryotic translation initiation factor 2 subunit 2-like [K03238]
- eif2b1 (107548507): translation initiation factor eIF-2B subunit alpha [K03239]
- eif2b3 (107599900): translation initiation factor eIF-2B subunit gamma-like isoform X1 [K03241]
- eif2s3 (107549195): translation initiation factor 2 subunit 3 [K03242]
- 107595144: translation initiation factor 2 subunit 3 [K03242]
- eif2b2 (107550419): translation initiation factor eIF-2B subunit beta [K03754]
- eif2b2 (107593258): translation initiation factor eIF-2B subunit beta [K03754]
- hspa9 (107573548): stress-70 protein, mitochondrial [K04043]
- 107569661: 60 kDa heat shock protein, mitochondrial [K04077; EC 5.6.1.7]
- 107595848: 60 kDa heat shock protein, mitochondrial-like [K04077; EC 5.6.1.7]
- 107557012: heat shock protein HSP 90-alpha 1 isoform X1 [K04079]
- 107559118: heat shock protein HSP 90-beta-like isoform X1 [K04079]
- 107564585: heat shock protein HSP 90-alpha 1 isoform X1 [K04079]
- 107564592: heat shock protein HSP 90-alpha [K04079]
- 107568216: heat shock protein HSP 90-beta [K04079]
- atf4a (107568392): cyclic AMP-dependent transcription factor ATF-4 isoform X1 [K04374]
- 107572342: cyclic AMP-dependent transcription factor ATF-4 [K04374]
- 107582897: cyclic AMP-dependent transcription factor ATF-4 [K04374]
- atf4b (107585034): cyclic AMP-dependent transcription factor ATF-4 [K04374]
- ddit3 (107566410): DNA damage-inducible transcript 3 protein isoform X1 [K04452]
- hdr (107594999): tumor necrosis factor receptor superfamily member 10A-like isoform X1 [K04722]
- 107595685: uncharacterized protein LOC107595685 isoform X1 [K04722]
- ppp1cab (107551850): serine/threonine-protein phosphatase alpha-2 isoform-like [K06269; EC 3.1.3.16]
- 107556769: serine/threonine-protein phosphatase alpha-2 isoform-like isoform X1 [K06269; EC 3.1.3.16]
- 107563423: serine/threonine-protein phosphatase PP1-gamma catalytic subunit-like [K06269; EC 3.1.3.16]
- 107563994: serine/threonine-protein phosphatase alpha-2 isoform [K06269; EC 3.1.3.16]
- ppp1cc (107567955): serine/threonine-protein phosphatase PP1-gamma catalytic subunit B isoform X1 [K06269; EC 3.1.3.16]
- 107582864: serine/threonine-protein phosphatase PP1-beta catalytic subunit [K06269; EC 3.1.3.16]
- ppp1caa (107583066): serine/threonine-protein phosphatase alpha-2 isoform [K06269; EC 3.1.3.16]
- 107583611: serine/threonine-protein phosphatase PP1-beta catalytic subunit-like [K06269; EC 3.1.3.16]
- 107564227: serine/threonine-protein kinase mTOR [K07203; EC 2.7.11.1]
- 107594963: serine/threonine-protein kinase mTOR-like [K07203; EC 2.7.11.1]
- 107553319: regulatory associated protein of mTOR [K07204]
- rptor (107591918): regulatory-associated protein of mTOR isoform X1 [K07204]
- chac2 (107549407): putative glutathione-specific gamma-glutamylcyclotransferase 2 isoform X1 [K07232; EC 4.3.2.7]
- chac1 (107562696): glutathione-specific gamma-glutamylcyclotransferase 1 [K07232; EC 4.3.2.7]
- 107602674: glutathione-specific gamma-glutamylcyclotransferase 1-like [K07232; EC 4.3.2.7]
- mlst8 (107584222): target of rapamycin complex subunit LST8 [K08266]
- 107595162: DNA-damage-inducible transcript 4 [K08270]
- ddit4 (107597745): DNA-damage-inducible transcript 4 [K08270]
- 107549485: gamma-aminobutyric acid receptor-associated protein-like 1 isoform X1 [K08341]
- 107552995: gamma-aminobutyric acid receptor-associated protein [K08341]
- gabarapl2 (107555691): gamma-aminobutyric acid receptor-associated protein-like 2 [K08341]
- 107560072: gamma-aminobutyric acid receptor-associated protein-like 2 [K08341]
- gabarapb (107561519): gamma-aminobutyric acid receptor-associated protein [K08341]
- 107592288: gamma-aminobutyric acid receptor-associated protein-like [K08341]
- 107598403: gamma-aminobutyric acid receptor-associated protein-like 1 [K08341]
- gabarapa (107599946): gamma-aminobutyric acid receptor-associated protein-like [K08341]
- 107548847: lon protease homolog, mitochondrial-like [K08675; EC 3.4.21.53]
- 107556913: eukaryotic translation initiation factor 2-alpha kinase 3-like [K08860; EC 2.7.11.1]
- 107568644: eukaryotic translation initiation factor 2-alpha kinase 3-like [K08860; EC 2.7.11.1]
- 107567952: 78 kDa glucose-regulated protein [K09490; EC 5.6.1.10]
- 107572499: 78 kDa glucose-regulated protein-like isoform X1 [K09490; EC 5.6.1.10]
- 107572500: 78 kDa glucose-regulated protein-like [K09490; EC 5.6.1.10]
- 107574517: 78 kDa glucose-regulated protein-like [K09490; EC 5.6.1.10]
- telo2 (107556672): telomere length regulation protein TEL2 homolog [K11137]
- akt1s1 (107551160): proline-rich AKT1 substrate 1 [K16184]
- 107564011: proline-rich AKT1 substrate 1 [K16184]
- 107577586: proline-rich AKT1 substrate 1 [K16184]
- 107565098: eukaryotic translation initiation factor 2-alpha kinase 1-like [K16194; EC 2.7.11.1]
- eif2ak1 (107584129): eukaryotic translation initiation factor 2-alpha kinase 1 isoform X1 [K16194; EC 2.7.11.1]
- 107594196: eukaryotic translation initiation factor 2-alpha kinase 1-like [K16194; EC 2.7.11.1]
- 107562393: LOW QUALITY PROTEIN: interferon-induced, double-stranded RNA-activated protein kinase-like [K16195; EC 2.7.11.1]
- eif2ak4 (107598147): eIF-2-alpha kinase GCN2 [K16196; EC 2.7.11.1]
- 107559078: tribbles homolog 2-like [K19518]
- 107602678: tribbles homolog 2-like [K19518]
- 107563712: growth factor receptor-bound protein 10-like [K20064]
- 107601668: growth factor receptor-bound protein 10-like isoform X1 [K20064]
- 107554078: DEP domain-containing mTOR-interacting protein [K20402]
- 107563252: DEP domain-containing mTOR-interacting protein [K20402]
- 107581528: DEP domain-containing mTOR-interacting protein [K20402]
- 107596624: DEP domain-containing mTOR-interacting protein [K20402]
- tti1 (107550158): TELO2-interacting protein 1 homolog [K20403]
- 107551145: fibroblast growth factor 21-like [K22429]
- fgf21 (107561365): fibroblast growth factor 21-like [K22429]
- chchd10 (107548782): coiled-coil-helix-coiled-coil-helix domain-containing protein 10, mitochondrial [K22759]
- 107595707: coiled-coil-helix-coiled-coil-helix domain-containing protein 10, mitochondrial-like [K22759]
- 107581467: metalloendopeptidase OMA1, mitochondrial-like [K23010; EC 3.4.24.-]
